Organism: Bombus impatiens. Proteins placed by automatic annotation (unreviewed entries).

Other members. Genes: LOC100741953 (A0A6P3DWC4), LOC100744716 (A0A6P3UQ18)

Pathway: phospholipid metabolism (lipid metabolism) in Bombus impatiens.
